# Monobactam biosynthesis - Methyloligella sp. GL2
KEGG pathway metg00261
Organism: Methyloligella sp. GL2 (Prokaryotes > Bacteria > Alphaproteobacteria > Methyloligella)
Derived from the reference map by orthology, which does not show that the pathway is active here.
Class: Metabolism > Biosynthesis of other secondary metabolites

[Reactions]
L-Aspartate => 4-Phospho-L-aspartate. ATP + L-Aspartate <=> ADP + 4-Phospho-L-aspartate (R00480, EC 2.7.2.4). Catalysed by aspartate kinase: HT051_03490, HT051_00280.
Sulfate => Adenylyl sulfate. ATP + Sulfate <=> Diphosphate + Adenylyl sulfate (R00529, EC 2.7.7.4). Catalysed by bifunctional enzyme CysN/CysC: cysN (HT051_06905); sulfate adenylyltransferase subunit 1: HT051_14080; sulfate adenylyltransferase subunit 2: cysD (HT051_06900), cysD (HT051_14085).
Pyruvate + L-Aspartate 4-semialdehyde => (2S,4S)-4-Hydroxy-2,3,4,5-tetrahydrodipicolinate. L-Aspartate 4-semialdehyde + Pyruvate <=> (2S,4S)-4-Hydroxy-2,3,4,5-tetrahydrodipicolinate + H2O (R10147, EC 4.3.3.7). Catalysed by 4-hydroxy-tetrahydrodipicolinate synthase: HT051_09305.
(2S,4S)-4-Hydroxy-2,3,4,5-tetrahydrodipicolinate => 2,3,4,5-Tetrahydrodipicolinate. 2,3,4,5-Tetrahydrodipicolinate + NAD+ + H2O <=> (2S,4S)-4-Hydroxy-2,3,4,5-tetrahydrodipicolinate + NADH + H+ (R04198, EC 1.17.1.8). Catalysed by 4-hydroxy-tetrahydrodipicolinate reductase: HT051_01840.
(2S,4S)-4-Hydroxy-2,3,4,5-tetrahydrodipicolinate => 2,3,4,5-Tetrahydrodipicolinate. 2,3,4,5-Tetrahydrodipicolinate + NADP+ + H2O <=> (2S,4S)-4-Hydroxy-2,3,4,5-tetrahydrodipicolinate + NADPH + H+ (R04199, EC 1.17.1.8). Catalysed by 4-hydroxy-tetrahydrodipicolinate reductase: HT051_01840.

[Other genes on the map]
HT051_02370: aspartate-semialdehyde dehydrogenase [K00133; EC 1.2.1.11]
